A KEGG organism pathway
Organism: Aquirhabdus parva (Prokaryotes > Bacteria > other Gammaproteobacteria > Aquirhabdus)
Projected from a reference pathway through KEGG orthologs, so not all of it need apply to this organism.

Genes:
  mutS (HYN46_09940): DNA mismatch repair protein MutS [K03555]
  mutL (HYN46_05805): DNA mismatch repair endonuclease MutL [K03572]
  recJ (HYN46_02470): single-stranded-DNA-specific exonuclease RecJ [K07462; EC 3.1.-.-]
  ssb (HYN46_11330): single-stranded DNA-binding protein [K03111]
  HYN46_06500: DNA polymerase III subunit alpha [K02337; EC 2.7.7.7]
  dnaN (HYN46_16825): DNA polymerase III subunit beta [K02338; EC 2.7.7.7]
  dnaN (HYN46_17070): DNA polymerase III subunit beta [K02338; EC 2.7.7.7]
  HYN46_16565: DNA polymerase III subunit beta [K02338; EC 2.7.7.7]
  HYN46_08510: DNA polymerase III subunit gamma/tau [K02343; EC 2.7.7.7]
  holA (HYN46_04890): DNA polymerase III subunit delta [K02340; EC 2.7.7.7]
  holB (HYN46_08060): DNA polymerase III subunit delta' [K02341; EC 2.7.7.7]
  HYN46_07700: DNA polymerase III subunit epsilon [K14159; EC 3.1.26.4, 2.7.7.7]
  HYN46_00965: DNA polymerase III subunit chi [K02339; EC 2.7.7.7]
  HYN46_03820: NAD-dependent DNA ligase LigA [K01972; EC 6.5.1.2]

This pathway is Mismatch repair - Aquirhabdus parva.
KEGG pathway mbah03430
Class: Genetic Information Processing > Replication and repair
